Target: Arx
Organism: Rattus norvegicus (translated from human by orthology)
Evidence: text mining, prediction, high-throughput screens or automatic expansion of pathway diagrams; not curated as such by hand
Identifier: A6YP92
Protein name: Homeobox protein ARX

Text-mined or predicted regulation:
1. Arx (Homeobox protein ARX) induces transcription of Arx [ExTRI; PMID 22194193, 23382704]
2. A6J5K8 induces transcription of Arx [ExTRI; PMID 22194193]
3. Isl1 (Insulin gene enhancer protein ISL-1) induces transcription of Arx [ExTRI; PMID 23382704]
4. Nkx2-2 induces transcription of Arx [ExTRI; PMID 21880149]
5. Nkx6-1 (Homeobox protein Nkx-6.1) induces transcription of Arx [ExTRI; PMID 23382704]
6. Transcription factors without a cited paper, each regulates transcription of Arx: A0A8I5ZMQ8, Fos, Hnf4a, Mitf, Tal1, Tfap2c, Zfp263 [PAZAR, DoRothEA confidence D]; A0A8I6AEB9, A6ILF7, E2f6, Mbd2, Smad4 [ReMap, DoRothEA confidence D]; Suz12 [ENCODE-proximal]